S-adenosyl-L-methionine biosynthesis in Thalassospira profundimaris

Class: Amino-acid biosynthesis. Proteins placed by automatic annotation (unreviewed entries).

Sub-pathway: S-adenosyl-L-methionine from L-methionine
Step 1 of 1: methionine adenosyltransferase (EC 2.5.1.6). Genes: metK (TH30_01405, A0A367X5S9), metK (TH25_00485, A0A367XJP9)
  L-methionine + ATP + H2O = S-adenosyl-L-methionine + phosphate + diphosphate [RHEA:21080]
